A KEGG organism pathway
Organism: Planktothrix pseudagardhii (Prokaryotes > Bacteria > Cyanobacteriota > Planktothrix)
Projected from a reference pathway through KEGG orthologs, so not all of it need apply to this organism.

[Genes]
* apcA (NO713_00780): allophycocyanin alpha subunit [K02092]
* apcB (NO713_00781): allophycocyanin beta subunit [K02093]
* apcC (NO713_00782): phycobilisome core linker protein [K02094]
* apcE (NO713_03803): phycobilisome core-membrane linker protein [K02096]
* apcF (NO713_01442): phycobilisome core component [K02097]
* cpcA (NO713_00387): phycocyanin alpha chain [K02284]
* cpcB (NO713_00386): phycocyanin beta chain [K02285]
* cpcH3 (NO713_00388): phycocyanin-associated rod linker protein [K02286]
* cpcC (NO713_00389): phycocyanin-associated rod linker protein [K02286]
* cpcD (NO713_00390): phycocyanin-associated, rod [K02287]
* cpcE (NO713_00391): Phycocyanobilin lyase subunit alpha [K02288; EC 4.4.1.32]
* cpcF1 (NO713_00392): Phycocyanobilin lyase subunit beta [K02289; EC 4.4.1.32]
* cpcG (NO713_03876): phycobilisome rod-core linker protein [K02290]

The pathway described above: Photosynthesis - antenna proteins - Planktothrix pseudagardhii
KEGG pathway ppsu00196
Class: Metabolism > Energy metabolism
